Organism: Sagittula P11, genome GCF_002814095.1 (Alphaproteobacteria); 11 of 11 orthologous groups of one pathway present.

- MurA, UDP-N-acetylglucosamine enolpyruvyl transferase (COG0766; EC 2.5.1.7): CDO87_RS16170 (WP_100929730.1, 423 aa)
- MurB, UDP-N-acetylmuramate dehydrogenase (COG0812; 1.3.1.98): CDO87_RS16970 (WP_100929879.1, 307 aa)
- MurC, UDP-N-acetylmuramate-alanine ligase (COG0773; EC 6.3.2.8): CDO87_RS16960 (WP_100929877.1, 465 aa)
- MurD, UDP-N-acetylmuramoylalanine-D-glutamate ligase (COG0771; EC 6.3.2.9): CDO87_RS16940 (WP_100929873.1, 466 aa)
- MurE, UDP-N-acetylmuramyl tripeptide synthase (COG0769; EC 6.3.2.13): CDO87_RS16925 (WP_100929870.1, 496 aa)
- MurF, UDP-N-acetylmuramyl pentapeptide synthase (COG0770; EC 6.3.2.10): CDO87_RS16930 (WP_198521901.1, 478 aa)
- Rfe, UDP-N-acetylmuramyl pentapeptide phosphotransferase/UDP-N-acetylglucosamine-1-phosphate transferase (COG0472; EC 2.7.8.13): CDO87_RS16935 (WP_100929872.1, 360 aa)
- MurG, UDP-N-acetylglucosamine:LPS N-acetylglucosamine transferase (COG0707; EC 2.4.1.227): CDO87_RS16955 (WP_100929876.1, 380 aa)
- MurI, Glutamate racemase (COG0796; EC 5.1.1.3): CDO87_RS00650 (WP_100926962.1, 270 aa)
- DdlA, D-alanine-D-alanine ligase (COG1181; EC 6.3.2.4): CDO87_RS16975 (WP_100929880.1, 304 aa)
- Alr, Alanine racemase (COG0787; EC 5.1.1.1): CDO87_RS00840 (WP_100926999.1, 345 aa)

Pathway or system: Mureine biosynthesis.
